# Cytoskeleton organisation > microtubular network > microtubule Tubulin heterodimer formation > Augmin gamma-Tubulin Ring Complex recruiting complex > component AUG1

Organism: Lolium perenne
Source: MapMan bin assignment (PLAZA 5.0)

Genes assigned to this bin (1):
- V3.Lp_chr7_0.1G6518

Identifier: 20.1.2.2.1
Parent bin: Cytoskeleton organisation > microtubular network > microtubule Tubulin heterodimer formation > Augmin gamma-Tubulin Ring Complex recruiting complex
